A KEGG organism pathway
Organism: Tautonia plasticadhaerens (Prokaryotes > Bacteria > Planctomycetota > Tautonia)
Genes are placed on KEGG's reference pathway by orthology. The organism may not use every step.

## Genes
  ElP_57130: alpha-mannosidase [K01191; EC 3.2.1.24]
  ElP_63000: N4-(beta-N-acetylglucosaminyl)-L-asparaginase [K01444; EC 3.5.1.26]

Name of this pathway: Other glycan degradation - Tautonia plasticadhaerens
KEGG pathway tpla00511
Class: Metabolism > Glycan biosynthesis and metabolism
